Cell wall organisation > sporopollenin > exine wall formation > exine patterning factor (DEX1)
Vaccinium macrocarpon, MapMan bin assignment (PLAZA 5.0)

Identifier: 21.8.3.1
Parent bin: Cell wall organisation > sporopollenin > exine wall formation

Genes assigned to this bin (1):
- vmacro20235
